Abscisic acid biosynthesis

Organism: Oryza australiensis
Source: Plant Reactome R-OAU-1119374; GO: abscisic acid biosynthetic process (GO:0009688)

Inferred computationally, by protein orthology, from the curated rice pathway; names of forms and residue numbers follow that pathway's proteins.

Part of: ABA biosynthesis and mediated signaling; Abscisic acid homeostasis

Steps in order:

(1) 9-cis-epoxycarotenoid dioxygenase
Inputs: 9'-cis-neoxanthin [plastid] + O2 [plastid]
Outputs: C25-allenic-apo-aldehyde [plastid] + xanthoxin [cytosol]
Enzyme or catalyst: Homologues of 9-cis-epoxycarotenoid dioxygenase (LOC_Os12g44310) [plastid], 9-cis-epoxycarotenoid dioxygenase activity (EC 1.13.11.51)
Where:
  C25-allenic-apo-aldehyde = (3S,5R,6R)-3,5-dihydroxy-6,7-didehydro-5,6-dihydro-12'-apo-beta-caroten-12'-al
  xanthoxin = 2-cis,4-trans-xanthoxin
  Homologues of 9-cis-epoxycarotenoid dioxygenase (LOC_Os12g44310) = any of AuLcomp484_c1_seq1, AuLcomp777_c0_seq1
Followed by: step 2

(2) Xanthoxin dehydrogenase
Inputs: NAD+ + xanthoxin
Outputs: H+ + NADH + abscisic aldehyde
Location: cytosol
Enzyme or catalyst: Homologues of xanthoxin dehydrogenase (LOC_Os03g59610), oxidoreductase activity (EC 1)
Where:
  Homologues of xanthoxin dehydrogenase (LOC_Os03g59610) = any of AuLcomp12921_c0_seq1, AuLcomp12920_c0_seq1
Followed by: step 3

(3) Abscisic-aldehyde oxidase
Inputs: H2O + O2 + abscisic aldehyde
Outputs: ABA + H2O2
Location: cytosol
Enzyme or catalyst: Homologues of abscisic aldehyde oxidase (LOC_Os03g57680), aldehyde oxidase activity (EC 1.2.3.1)
Where:
  ABA = (+)-abscisate
  Homologues of abscisic aldehyde oxidase (LOC_Os03g57680) = any of AuLcomp98309_c0_seq1, AuLcomp11029_c0_seq1, AuLcomp98331_c0_seq1, AuLcomp13056_c0_seq1, AuLcomp11026_c0_seq1, AuLcomp13052_c0_seq1

Members (10): AuLcomp11026_c0_seq1, AuLcomp11029_c0_seq1, AuLcomp12920_c0_seq1, AuLcomp12921_c0_seq1, AuLcomp13052_c0_seq1, AuLcomp13056_c0_seq1, AuLcomp484_c1_seq1, AuLcomp777_c0_seq1, AuLcomp98309_c0_seq1, AuLcomp98331_c0_seq1